Lipoprotein biosynthesis (diacylglyceryl transfer) in Asticcacaulis taihuensis

Class: Protein modification. Proteins placed by automatic annotation (unreviewed entries).

Member: phosphatidylglycerol--prolipoprotein diacylglyceryl transferase (EC 2.5.1.145). Genes: lgt (SAMN02927928_0952, A0A1G4Q7K6)
  L-cysteinyl-[prolipoprotein] + a 1,2-diacyl-sn-glycero-3-phospho-(1'-sn-glycerol) = an S-1,2-diacyl-sn-glyceryl-L-cysteinyl-[prolipoprotein] + sn-glycerol 1-phosphate + H(+) [RHEA:56712]
